Organism: Jacana jacana. Proteins placed by automatic annotation (unreviewed entries).

Member: trimethyllysine dioxygenase (EC 1.14.11.8). Genes: Tmlhe (JACJAC_R07437, A0A7L2Y922)
  N(6),N(6),N(6)-trimethyl-L-lysine + 2-oxoglutarate + O2 = (3S)-3-hydroxy-N(6),N(6),N(6)-trimethyl-L-lysine + succinate + CO2 [RHEA:14181]
Member: gamma-butyrobetaine dioxygenase (EC 1.14.11.1). Genes: Bbox1 (JACJAC_R01101, A0A7L2YHX6)
  4-(trimethylamino)butanoate + 2-oxoglutarate + O2 = carnitine + succinate + CO2 [RHEA:24028]

Pathway: carnitine biosynthesis (amine and polyamine biosynthesis) in Jacana jacana.
